L-leucine biosynthesis in Paraburkholderia monticola

Class: Amino-acid biosynthesis. Proteins placed by automatic annotation (unreviewed entries).

Sub-pathway: L-leucine from 3-methyl-2-oxobutanoate
Step 1 of 4: 2-isopropylmalate synthase (EC 2.3.3.13). Genes: leuA (CI15_17315, A0A149PNM9), leuA (CI15_08530, A0A149PVJ7)
  3-methyl-2-oxobutanoate + acetyl-CoA + H2O = (2S)-2-isopropylmalate + CoA + H(+) [RHEA:21524]
Step 2 of 4: 3-isopropylmalate dehydratase (EC 4.2.1.33). Genes: leuD (CI15_19675, A0A149PK19), CI15_19670 (A0A149PKG3), leuC (CI15_12550, A0A149PTC3), leuD (CI15_12560, A0A149PTL8), leuD (CI15_01835, A0A149Q2C4), leuC (CI15_01840, A0A149Q2M5)
  (2R,3S)-3-isopropylmalate = (2S)-2-isopropylmalate [RHEA:32287]
Step 3 of 4: 3-isopropylmalate dehydrogenase (EC 1.1.1.85). Genes: leuB (CI15_12565, A0A149PTD7), leuB (CI15_01830, A0A149Q1Z7)
  (2R,3S)-3-isopropylmalate + NAD(+) = 4-methyl-2-oxopentanoate + CO2 + NADH [RHEA:32271]
Step 4 of 4: branched-chain-amino-acid transaminase (EC 2.6.1.42). Genes: ilvE (CI15_03900, A0A149PZ74)
  L-valine + 2-oxoglutarate = 3-methyl-2-oxobutanoate + L-glutamate [RHEA:24813]
  L-isoleucine + 2-oxoglutarate = (S)-3-methyl-2-oxopentanoate + L-glutamate [RHEA:24801]
  L-leucine + 2-oxoglutarate = 4-methyl-2-oxopentanoate + L-glutamate [RHEA:18321]
